2697503.3 (emmamglass/ProbioticsAndWomensHealth): D-Arginine and D-ornithine metabolism
Organism: Virgibacillus doumboii
3 reactions and 4 genes.
The model file names no subsystems; reactions are grouped by the subsystem or pathway that their identifiers have in BiGG, VMH, KEGG or MetaCyc, so a group may be only a fragment of its pathway.
Identifiers like afl:Aflv_2043 are KEGG genes, often of other species, which seem to stand in for this genome's matching genes.

reaction | equation | compartment | EC | gene rule | PMID
Ornithine Racemase | Ornithine ⇌ D-Ornithine | cytosol | 5.1.1.10, 5.1.1.12, 5.1.1.9 | afl:Aflv_2043 | -
D-Ornithine:2-oxoglutarate aminotransferase | D-Ornithine + 2-Oxo acid ⇌ 2-Oxo-5-aminovalerate + D-Amino acid | cytosol | 2.6.1.21 | ntr:B0W44_05555 or vir:X953_04800 or lao:AOX59_17810 | -
D-Arginine:2-oxoglutarate aminotransferase | D-Arginine + 2-Oxo acid ⇌ 2-Oxo-5-guanidinopentanoate + D-Amino acid | cytosol | 2.6.1.21 | ntr:B0W44_05555 or vir:X953_04800 or lao:AOX59_17810 | -